Lipid IV(A) biosynthesis in Bacteroides caecimuris

Class: Glycolipid biosynthesis. Proteins placed by automatic annotation (unreviewed entries).

Sub-pathway: lipid IV(A) from (3R)-3-hydroxytetradecanoyl-[acyl-carrier-protein] and UDP-N-acetyl-alpha-D-glucosamine
Step 2 of 6: UDP-3-O-acyl-N-acetylglucosamine deacetylase (EC 3.5.1.108); 3-hydroxyacyl-[acyl-carrier-protein] dehydratase (EC 4.2.1.59). Genes: lpxC (A4V03_02545, A0A1C7GXP5)
  a UDP-3-O-[(3R)-3-hydroxyacyl]-N-acetyl-alpha-D-glucosamine + H2O = a UDP-3-O-[(3R)-3-hydroxyacyl]-alpha-D-glucosamine + acetate [RHEA:67816]
  a (3R)-hydroxyacyl-[ACP] = a (2E)-enoyl-[ACP] + H2O [RHEA:13097]
Step 6 of 6: tetraacyldisaccharide 4'-kinase (EC 2.7.1.130). Genes: lpxK (A4V03_14855, A0A1C7H218)
  a lipid A disaccharide + ATP = a lipid IVA + ADP + H(+) [RHEA:67840]
